Protein lipoylation via exogenous pathway in Caloranaerobacter azorensis DSM 13643

Class: Protein modification. Proteins placed by automatic annotation (unreviewed entries).

Sub-pathway: protein N(6)-(lipoyl)lysine from lipoate
Step 1 of 2: lipoate--protein ligase (EC 6.3.1.20). Genes: SAMN02745135_02201 (A0A1M5VZ18)
  L-lysyl-[lipoyl-carrier protein] + (R)-lipoate + ATP = N(6)-[(R)-lipoyl]-L-lysyl-[lipoyl-carrier protein] + AMP + diphosphate + H(+) [RHEA:49288]
